DTDP-L-rhamnose biosynthesis in Leptospira bandrabouensis

Class: Carbohydrate biosynthesis. Proteins placed by automatic annotation (unreviewed entries).

Member: dTDP-4-dehydrorhamnose 3,5-epimerase (EC 5.1.3.13). Genes: rfbC (EHR08_12720, A0A6H3NN14)
  dTDP-4-dehydro-6-deoxy-alpha-D-glucose = dTDP-4-dehydro-beta-L-rhamnose [RHEA:16969]
Member: dTDP-4-dehydrorhamnose reductase (EC 1.1.1.133). Genes: rfbD (EHR08_12735, A0A6H3NKT3)
  dTDP-beta-L-rhamnose + NADP(+) = dTDP-4-dehydro-beta-L-rhamnose + NADPH + H(+) [RHEA:21796]
